Organism: Brassica rapa
Source: PlantRegMap

Genes with the motif in their promoter (588):
LOC103848923, LOC103875282, LOC103855159, LOC103844690, LOC103865311, LOC103870207, LOC103865220, LOC103870696, LOC103865280, LOC103843966, LOC103853701, LOC103854126, LOC103837797, LOC103847649, LOC103875266, LOC103862484, LOC103870291, LOC103831668, LOC103855617, LOC103849911, LOC103851089, LOC103830357, LOC103866606, LOC103865442, LOC103865290,
LOC103858822, LOC103864556, LOC103868157, LOC103867054, LOC103834087, LOC103834138, LOC103869863, LOC103867724, LOC103863063, LOC103853770, LOC103831201, LOC103854868, LOC103859306, LOC103839615, LOC103860323, LOC103853980, LOC103833535, LOC103850499, LOC103858016, LOC103837386, LOC103861010, TRNAG-CCC, LOC103837692, LOC103855507, LOC103828335,
LOC103866216, LOC103845459, LOC103860799, LOC103840010, LOC103832592, LOC103835391, LOC103852628, LOC103840510, LOC103861930, LOC103868688, LOC103871787, LOC103871444, LOC103859882, LOC103858489, LOC103844217, TRNAT-AGU, LOC103845397, LOC103829094, LOC103860398, LOC103838707, LOC103849402, LOC103854940, LOC103871130, LOC103860804, LOC103871716,
LOC103831987, LOC103844968, LOC103849067, LOC103869666, LOC103853108, LOC103828149, LOC103842471, LOC103864931, LOC103862346, LOC103859425, LOC103874536, LOC103835987, LOC103863957, LOC103828290, LOC103850678, LOC103839584, LOC103840724, LOC103841615, LOC103869176, LOC103867694, LOC103860768, LOC103861669, LOC103874159, LOC103869617, LOC103869331,
LOC103828091, LOC103869532, LOC103836979, LOC103845809, LOC103869455, LOC103861748, LOC103865604, LOC103864072, LOC103865840, LOC103830049, LOC103855618, LOC103840323, LOC103868227, LOC103870107, LOC103851840, LOC103828794, LOC103852913, LOC103840231, LOC103871827, LOC103839329, LOC103860842, LOC103875014, LOC103849540, LOC103837784, LOC103841597,
LOC103858415, LOC103855689, LOC103845927, LOC103862814, LOC103836328, LOC103870972, LOC103866750, LOC103854941, LOC103872827, LOC103843099, LOC103838754, LOC103845987, LOC103857563, LOC103847578, LOC103839885, LOC103863225, TRNAP-UGG, LOC103862280, LOC103870320, LOC103867521, LOC103851584, LOC103874165, LOC103842230, LOC103837335, LOC103854377,
LOC103833746, LOC103846243, LOC103860055, LOC103827716, LOC103834173, LOC103855469, LOC103848562, LOC103872356, LOC103850112, LOC103845681, LOC103857336, LOC103851801, LOC103838691, LOC103875024, LOC103849559, LOC103842059, LOC103858479, LOC103861262, LOC103867208, LOC103852339, LOC103831300, LOC103833861, LOC103844285, LOC103846907, LOC103836050,
LOC103855300, LOC103862745, LOC103867067, LOC103859829, LOC103846808, LOC103869640, LOC103855337, LOC103841688, LOC103841032, LOC103874828, LOC103845466, LOC103847575, LOC103868650, LOC103841894, LOC103868483, LOC103847280, LOC103838600, LOC103836201, LOC103864563, LOC103830895, LOC103838148, LOC103835174, TRNAT-CGU, LOC103835605, LOC103833199,
LOC103836867, LOC103861940, LOC103827616, LOC103833159, LOC103862486, LOC103834454, LOC103851656, LOC103827615, LOC103846890, LOC103858518, LOC103829958, LOC103844938, LOC103841694, LOC103844630, LOC103840881, LOC103870852, LOC103866515, LOC103875053, LOC103875283, LOC103856476, LOC103854020, LOC103857090, LOC103838391, LOC103851115, LOC103870504,
LOC103862815, LOC103834088, LOC103874980, LOC103865398, LOC103868621, LOC103840066, LOC103864380, LOC103830750, LOC103843719, LOC103853816, LOC103848039, LOC103871290, LOC103839368, LOC103870278, LOC103860379, LOC103845421, LOC103859719, LOC103847990, LOC103829471, LOC103868268, LOC103871733, LOC103873087, LOC103856056, LOC103848682, LOC103874248,
LOC103838147, LOC103854733, LOC103855023, LOC103855807, LOC103850974, LOC103868742, LOC103863885, LOC103845699, LOC103855824, LOC103842899, LOC103849985, LOC103867126, LOC103850308, LOC103866514, LOC103840630, LOC103846472, LOC103829837, LOC103864962, LOC103831370, LOC103830417, LOC103841871, LOC103830635, LOC103846668, LOC103857628, LOC103859138,
LOC103844835, LOC103844550, LOC103861189, LOC103861264, LOC103863602, LOC103861365, LOC103874689, LOC103841594, LOC103830132, LOC103828309, LOC103860236, LOC103852840, LOC103852488, LOC103853529, LOC103859822, LOC103873867, LOC103872180, LOC103828882, LOC103831867, LOC103857847, LOC103854919, TRNAD-GUC, LOC103854132, LOC103862494, LOC103839344,
LOC103859060, LOC103834343, LOC103868468, LOC103860046, LOC103872934, LOC103857065, LOC103841790, LOC103835274, LOC103872720, LOC103867620, LOC103850567, LOC103853713, LOC103833035, LOC103854448, LOC103833049, LOC103867500, LOC103833962, LOC103836429, LOC103862224, LOC103860533, LOC103856147, LOC103856599, LOC103835545, LOC103845274, LOC103851385,
LOC103831970, LOC103854516, TRNAI-GAU, LOC103839217, LOC103862599, LOC103849517, LOC103828104, LOC103871355, LOC103861562, LOC103855644, LOC103843631, LOC103844728, LOC103870118, LOC103870693, LOC103831239, LOC103862198, LOC103863457, LOC103830127, LOC103841258, LOC103842516, LOC103833018, LOC103840151, LOC103841307, LOC103842473, LOC103853485,
LOC103845972, LOC103831805, LOC103841900, LOC103863081, LOC103872265, LOC103865161, LOC103846450, LOC103872337, LOC103839910, LOC103828638, LOC103855758, LOC103831667, LOC103837774, TRNAW-CCA, LOC103866518, LOC103863904, LOC103851322, LOC103845621, LOC103866187, LOC103854657, LOC103871635, LOC103855461, LOC103840145, LOC103869900, LOC103845847,
LOC103874546, LOC103835678, LOC103836558, LOC103874362, LOC103858025, LOC103835059, TRNAG-GCC, LOC103829728, LOC103863831, LOC103846445, LOC103867493, LOC103841849, LOC103873806, LOC103834174, LOC103839582, LOC103862187, LOC103832705, LOC103857261, TRNAA-CGC, LOC103843419, LOC103838501, LOC103833304, LOC103864127, LOC103851406, LOC103874153,
LOC103874590, LOC103865880, LOC103853890, LOC103868359, LOC103849934, LOC103842446, LOC103849973, LOC103852853, LOC103840299, LOC103849200, LOC103866559, LOC103847740, LOC103844563, LOC103855499, LOC103860168, LOC103866556, LOC103872262, LOC103858086, LOC103831549, LOC103868296, LOC103866861, LOC103837944, MIR160A, LOC103842353, LOC103853521,
LOC103859135, LOC103844220, LOC103844445, LOC103834932, LOC103827608, LOC103837060, LOC103851768, LOC103870785, LOC103861956, LOC103860784, LOC103852914, LOC103829461, LOC103857126, LOC103872287, LOC103831253, LOC103844242, LOC103837735, LOC103850881, LOC103835095, LOC103873560, LOC103874123, LOC103828427, LOC103831388, LOC103835571, LOC103829555,
LOC103845138, LOC103850067, LOC103852487, LOC103831124, LOC103840067, LOC103858579, LOC103852099, LOC103852807, LOC103834610, LOC103830918, LOC103831497, LOC103851386, LOC103853915, LOC103857535, LOC103871545, LOC103854651, LOC103851205, LOC103846080, LOC103828289, LOC103854017, LOC103852359, LOC103858995, LOC103865718, LOC103868135, LOC103856193,
LOC103854850, LOC103868191, LOC103864167, LOC103861552, LOC103870699, LOC103829973, LOC103870514, LOC103864847, LOC103853080, LOC103837504, LOC103832509, LOC103857870, LOC103864069, LOC103837410, LOC103843844, TRNAC-GCA, LOC103869320, LOC103850481, LOC103867878, LOC103853253, LOC103865919, LOC103856398, LOC103830430, LOC103863620, LOC103840769,
LOC103833076, LOC103855131, LOC103831340, LOC103852709, LOC103875418, LOC103835423, LOC103840224, LOC103863623, LOC103873061, LOC103860878, LOC103868562, LOC103852424, LOC103841153, LOC103853045, LOC103863356, LOC103853677, LOC103831011, LOC103864333, LOC103855233, LOC103873084, LOC103854457, LOC103838063, LOC103831953, LOC103846897, LOC103831572,
LOC103874926, LOC103855304, LOC103833037, LOC103869023, LOC103849832, LOC103862635, LOC103854692, LOC103864951, LOC103840200, LOC103840830, LOC103836944, LOC103832508, LOC103839206, LOC103860069, LOC103871773, LOC103838502, LOC103862141, LOC103837247, LOC103834137, LOC103847278, LOC103873479, LOC103848285, LOC103860913, LOC103870280, LOC103831392,
LOC103871726, LOC103852643, LOC103856080, LOC103844940, LOC103840904, LOC103836325, LOC103866236, LOC103837016, LOC103844917, LOC103833016, LOC103872787, LOC103864633, LOC103847296, LOC103837561, LOC103838524, LOC103874036, LOC103835056, LOC103838575, LOC103866828, LOC103836589, LOC103834968, LOC103869793, LOC103859867, LOC103858181, LOC103861608,
LOC103827511, LOC103829207, LOC103843430, LOC103869277, LOC103840780, LOC103829525, LOC103847869, LOC103860851, LOC103853015, LOC103829385, LOC103860820, LOC103836055, LOC103849173

Regulon: LOC103853935 targets
